Thymidylate biosynthesis in Oxalobacter formigenes HC-1

Genome GCF_002127965.1 (Betaproteobacteria); 4 of 7 orthologous groups present.

- Dcd, dCTP deaminase (COG0717; EC 3.5.4.13): BRW83_RS04175 (WP_005881303.1, 188 aa)
- Dut, dUTP pyrophosphatase (dUTPase) (COG0756; EC 3.6.1.23): BRW83_RS11370 (WP_005879233.1, 149 aa)
- ThyA, Thymidylate synthase (COG0207; EC 2.1.1.45): BRW83_RS08705 (WP_005880054.1, 277 aa)
- Tmk, Thymidylate kinase (COG0125; EC 2.7.4.9): BRW83_RS06070 (WP_231284483.1, 209 aa)
Not found in this genome: NrdD (COG1328), Dut2 (COG4508), ThyX (COG1351)
